# Tyrosine metabolism - Geobacillus lituanicus
KEGG pathway gli00350
Organism: Geobacillus lituanicus (Prokaryotes > Bacteria > Bacilli > Geobacillus)
The steps and any description are KEGG's general ones. This genome's genes are matched to them by orthology.
Class: Metabolism > Amino acid metabolism

Reactions:
* L-Tyrosine <=> 3-(4-Hydroxyphenyl)pyruvate. L-Tyrosine + 2-Oxoglutarate <=> 3-(4-Hydroxyphenyl)pyruvate + L-Glutamate (R00734, EC 2.6.1.1, 2.6.1.9). Catalysed by aspartate aminotransferase: GLN3_03785; histidinol-phosphate aminotransferase: GLN3_03915.
* 5-Carboxy-2-oxohept-3-enedioate => 2-Hydroxyhepta-2,4-dienedioate. 5-Carboxy-2-oxohept-3-enedioate <=> 2-Hydroxyhepta-2,4-dienedioate + CO2 (R04380, EC 4.1.1.68). Catalysed by 5-oxopent-3-ene-1,2,5-tricarboxylate decarboxylase / 2-hydroxyhepta-2,4-diene-1,7-dioate isomerase: GLN3_07905.
* 2-Hydroxyhepta-2,4-dienedioate <=> 2-Oxohept-3-enedioate. 2-Oxohept-3-enedioate <=> 2-Hydroxyhepta-2,4-dienedioate (R04134, EC 5.3.3.-). Catalysed by 5-oxopent-3-ene-1,2,5-tricarboxylate decarboxylase / 2-hydroxyhepta-2,4-diene-1,7-dioate isomerase: GLN3_07905.
* L-Tyrosine <=> 3-(4-Hydroxyphenyl)pyruvate. L-Tyrosine + H2O + NAD+ <=> 3-(4-Hydroxyphenyl)pyruvate + Ammonia + NADH + H+ (R09830, EC 1.4.1.20). Catalysed by phenylalanine dehydrogenase: GLN3_03090.
* 3,4-Dihydroxyphenylethyleneglycol <=> 3,4-Dihydroxymandelaldehyde. 3,4-Dihydroxyphenylethyleneglycol + NAD+ <=> 3,4-Dihydroxymandelaldehyde + NADH + H+ (R04880, EC 1.1.1.1). Catalysed by alcohol dehydrogenase, propanol-preferring: GLN3_13850.
